Central Metabolism in Erythrobacter vulgaris
Subsystem of EMBL GEMs Erythrobacter vulgaris, a genome-scale metabolic model of Erythrobacter vulgaris. It holds 3 reactions and 4 genes.
The model file names no subsystems; reactions are grouped by the subsystem or pathway that their identifiers have in BiGG, VMH, KEGG or MetaCyc, so a group may be only a fragment of its pathway.

reaction | equation | compartment | EC | gene rule | PMID
Glycerol-3-phosphate dehydrogenase (FAD) | FAD + Glycerol 3-phosphate → Dihydroxyacetone phosphate + FADH2 | cytosol | 1.1.99.5 | WP_040964637.1 | -
3-oxoacid CoA-transferase (Succinyl-CoA: acetoacetate) | Acetoacetate + Succinyl-CoA → Acetoacetyl-CoA + Succinate | cytosol | 2.8.3.5 | WP_040966292.1 or (WP_040966290.1 and WP_040966292.1) | -
Pyruvate,phosphate dikinase. | ATP + Phosphate + Pyruvate → AMP + H+ + Phosphoenolpyruvate + Diphosphate | cytosol | 2.7.9.1 | WP_040963730.1 | -

Genes: WP_040964637.1, WP_040966292.1, WP_040966290.1, WP_040963730.1